Pentose and glucuronate interconversions - Rahnella bonaserana
KEGG pathway rbon00040
Organism: Rahnella bonaserana (Prokaryotes > Bacteria > Enterobacteria > Rahnella)
Genes are placed on KEGG's reference pathway by orthology. The organism may not use every step.
Class: Metabolism > Carbohydrate metabolism

## Glucuronate degradation, glucuronate => pyruvate + glyceraldehyde-3P (module M00061, partly present)
Step 1: D-Glucuronate <=> D-Fructuronate (R01482, EC 5.3.1.12). Catalysed by glucuronate isomerase: uxaC (QNM34_19995).
Step 2: D-Fructuronate <=> D-Mannonate. D-Mannonate + NAD+ <=> D-Fructuronate + NADH + H+ (R02454, EC 1.1.1.57). Catalysed by fructuronate reductase: QNM34_06850.
Step 3: D-Mannonate <=> 2-Dehydro-3-deoxy-D-gluconate. D-Mannonate <=> 2-Dehydro-3-deoxy-D-gluconate + H2O (R05606, EC 4.2.1.8). Catalysed by mannonate dehydratase: uxuA (QNM34_11145); mannonate dehydratase: QNM34_05470, QNM34_09285.
Step 4: 2-Dehydro-3-deoxy-D-gluconate <=> 2-Dehydro-3-deoxy-6-phospho-D-gluconate. ATP + 2-Dehydro-3-deoxy-D-gluconate <=> ADP + 2-Dehydro-3-deoxy-6-phospho-D-gluconate (R01541, EC 2.7.1.45). Catalysed by 2-dehydro-3-deoxygluconokinase: QNM34_00480.
Step 5: 2-Dehydro-3-deoxy-6-phospho-D-gluconate <=> Pyruvate + D-Glyceraldehyde 3-phosphate. Reaction R05605. No gene is listed for this step.

## Galacturonate degradation, bacteria, galacturonate => pyruvate + glyceraldehyde-3P (module M00631, partly present)
Step 1: D-Galacturonate <=> D-Tagaturonate (R01983, EC 5.3.1.12). Catalysed by glucuronate isomerase: uxaC.
Step 2: D-Tagaturonate => D-Altronate. D-Altronate + NAD+ <=> D-Tagaturonate + NADH + H+ (R02555, EC 1.1.1.58). Catalysed by tagaturonate reductase: QNM34_19990.
Step 3: D-Altronate => 2-Dehydro-3-deoxy-D-gluconate. D-Altronate <=> 2-Dehydro-3-deoxy-D-gluconate + H2O (R01540, EC 4.2.1.7). Catalysed by altronate hydrolase: QNM34_19985.
Step 4: 2-Dehydro-3-deoxy-D-gluconate <=> 2-Dehydro-3-deoxy-6-phospho-D-gluconate. Reaction R01541 (QNM34_00480), as in step 4 of module M00061.
Step 5: 2-Dehydro-3-deoxy-6-phospho-D-gluconate <=> Pyruvate + D-Glyceraldehyde 3-phosphate. Reaction R05605. No gene is listed for this step.

## Further reactions
  Pectin => Pectate. Pectin + n H2O <=> n Methanol + Pectate (R02362, EC 3.1.1.11). Catalysed by pectinesterase: QNM34_15985.
  D-Glucose 1-phosphate => UDP-glucose. UTP + D-Glucose 1-phosphate <=> Diphosphate + UDP-glucose (R00289, EC 2.7.7.9). Catalysed by UTP--glucose-1-phosphate uridylyltransferase: galU (QNM34_12875).
  L-Gulonate <=> D-Fructuronate. L-Gulonate + NAD+ <=> D-Fructuronate + NADH + H+ (R10848, EC 1.1.1.380). Catalysed by L-gulonate 5-dehydrogenase: QNM34_05465.
  3-Dehydro-L-gulonate <=> (4R,5S)-4,5,6-Trihydroxy-2,3-dioxohexanoate. 3-Dehydro-L-gulonate + NAD+ <=> (4R,5S)-4,5,6-Trihydroxy-2,3-dioxohexanoate + NADH + H+ (R02637, EC 1.1.1.130). Catalysed by 3-dehydro-L-gulonate 2-dehydrogenase: yiaK (QNM34_05475).
  3-Dehydro-L-gulonate <=> (4R,5S)-4,5,6-Trihydroxy-2,3-dioxohexanoate. 3-Dehydro-L-gulonate + NADP+ <=> (4R,5S)-4,5,6-Trihydroxy-2,3-dioxohexanoate + NADPH + H+ (R02639, EC 1.1.1.130). Catalysed by 3-dehydro-L-gulonate 2-dehydrogenase: yiaK.
  3-Dehydro-L-gulonate 6-phosphate => L-Xylulose 5-phosphate. 3-Dehydro-L-gulonate 6-phosphate + H+ <=> L-Xylulose 5-phosphate + CO2 (R07125, EC 4.1.1.85). Catalysed by 3-dehydro-L-gulonate-6-phosphate decarboxylase: QNM34_01000.
  L-Xylulose <=> L-Xylulose 1-phosphate. ATP + L-Xylulose <=> ADP + L-Xylulose 1-phosphate (R01902, EC 2.7.1.5). Catalysed by rhamnulokinase: rhaB (QNM34_19560).
  L-Xylulose 1-phosphate <=> Glycerone phosphate + Glycolaldehyde (R01785, EC 4.1.2.19). Catalysed by rhamnulose-1-phosphate aldolase: rhaD (QNM34_19570).
  Pectate => 4-(4-Deoxy-alpha-D-gluc-4-enuronosyl)-D-galacturonate. Pectate <=> 4-(4-Deoxy-alpha-D-gluc-4-enuronosyl)-D-galacturonate + Pectate (R02361, EC 4.2.2.9). Catalysed by pectate disaccharide-lyase: QNM34_10420.
  4-(4-Deoxy-alpha-D-gluc-4-enuronosyl)-D-galacturonate => 5-Dehydro-4-deoxy-D-glucuronate. 4-(4-Deoxy-alpha-D-gluc-4-enuronosyl)-D-galacturonate <=> 2 5-Dehydro-4-deoxy-D-glucuronate (R04382, EC 4.2.2.6). Catalysed by oligogalacturonide lyase: QNM34_10310.
  5-Dehydro-4-deoxy-D-glucuronate <=> (4S)-4,6-Dihydroxy-2,5-dioxohexanoate (R04383, EC 5.3.1.17). Catalysed by 4-deoxy-L-threo-5-hexosulose-uronate ketol-isomerase: kduI (QNM34_14400).
  Digalacturonate => 4-Deoxy-L-threo-hex-4-enopyranuronate. Digalacturonate <=> 4-Deoxy-L-threo-hex-4-enopyranuronate + D-Galacturonate (R13198, EC 4.2.2.6). Catalysed by oligogalacturonide lyase: QNM34_10310.
  4-Deoxy-L-threo-hex-4-enopyranuronate <=> 5-Dehydro-4-deoxy-D-glucuronate (R13196, EC 4.2.99.25). Catalysed by unsaturated pyranuronate lyase: QNM34_10305.
  2-Dehydro-3-deoxy-D-gluconate <=> (4S)-4,6-Dihydroxy-2,5-dioxohexanoate. 2-Dehydro-3-deoxy-D-gluconate + NAD+ <=> (4S)-4,6-Dihydroxy-2,5-dioxohexanoate + NADH + H+ (R01542, EC 1.1.1.127). Catalysed by 2-dehydro-3-deoxy-D-gluconate 5-dehydrogenase: kduD (QNM34_10295), kduD (QNM34_14405).
  D-Ribulose 5-phosphate <=> D-Xylulose 5-phosphate (R01529, EC 5.1.3.1). Catalysed by ribulose-phosphate 3-epimerase: rpe (QNM34_01250).
  D-Ribulose <=> D-Ribulose 5-phosphate. ATP + D-Ribulose <=> ADP + D-Ribulose 5-phosphate (R01526, EC 2.7.1.16, 2.7.1.47). Catalysed by L-ribulokinase: QNM34_11120; D-ribulokinase: QNM34_13220.
  L-Arabinose <=> L-Ribulose (R01761, EC 5.3.1.4). Catalysed by L-arabinose isomerase: araA (QNM34_11115).
  L-Ribulose <=> L-Ribulose 5-phosphate. ATP + L-Ribulose <=> ADP + L-Ribulose 5-phosphate (R02439, EC 2.7.1.16). Catalysed by L-ribulokinase: QNM34_11120.
  L-Ribulose 5-phosphate <=> L-Xylulose 5-phosphate (R03244, EC 5.1.3.22). Catalysed by L-ribulose-5-phosphate 3-epimerase: QNM34_01005.
  L-Ribulose 5-phosphate <=> D-Xylulose 5-phosphate (R05850, EC 5.1.3.4). Catalysed by L-ribulose-5-phosphate 4-epimerase: QNM34_01010.
